Organism: Corynebacterium auriscanis. Proteins placed by automatic annotation (unreviewed entries).

Member: cytochrome-c oxidase (EC 7.1.1.9). Genes: MA47_09135 (A0A0A2DGB8)
  4 Fe(II)-[cytochrome c] + O2 + 8 H(+)(in) = 4 Fe(III)-[cytochrome c] + 2 H2O + 4 H(+)(out) [RHEA:11436]

Pathway: oxidative phosphorylation (energy metabolism) in Corynebacterium auriscanis.
